MapMan bin: Secondary metabolism > phenolics > flavonoid biosynthesis > flavonol glycosides > flavonol-3-O-glycoside rhamnosyltransferase
Species: Magnolia biondii
Database: MapMan bin assignment (PLAZA 5.0)
Identifier: 9.2.2.7.3
Parent bin: Secondary metabolism > phenolics > flavonoid biosynthesis > flavonol glycosides

Genes assigned to this bin (4):
MBI14_g00329_MAGBIO, MBI14_g08224_MAGBIO, MBI14_g08393_MAGBIO, MBI15_g22412_MAGBIO
